A KEGG organism pathway
Organism: Escherichia fergusonii (Prokaryotes > Bacteria > Enterobacteria > Escherichia)
The steps and any description are KEGG's general ones. This genome's genes are matched to them by orthology.

[Genes]
mfd (EFER_1278): transcription-repair coupling factor [K03723; EC 5.6.2.4]
uvrA (EFER_4160): ATPase and DNA damage recognition protein of nucleotide excision repair excinuclease UvrABC [K03701]
uvrB (EFER_2332): excinulease of nucleotide excision repair, DNA damage recognition component [K03702]
uvrC (EFER_1181): excinuclease UvrABC, endonuclease subunit [K03703]
uvrD (EFER_3689): DNA-dependent ATPase I and helicase II [K03657; EC 5.6.2.4]
EFER_2805: putative helicase [K03657; EC 5.6.2.4]
polA (EFER_3613): fused DNA polymerase I 5'->3' exonuclease; 3'->5' polymerase; 3'->5' exonuclease [K02335; EC 2.7.7.7]
ligA (EFER_0763): DNA ligase, NAD(+)-dependent [K01972; EC 6.5.1.2]

This pathway is Nucleotide excision repair - Escherichia fergusonii.
KEGG pathway efe03420
Class: Genetic Information Processing > Replication and repair
